FAD biosynthesis in Sphingobacterium lactis

Class: Cofactor biosynthesis. Proteins placed by automatic annotation (unreviewed entries).

Sub-pathway: FAD from FMN
Step 1 of 1: FAD synthase (EC 2.7.7.2); riboflavin kinase (EC 2.7.1.26). Genes: SAMN05421877_106105 (A0A1H5YUA8)
  FMN + ATP + H(+) = FAD + diphosphate [RHEA:17237]
  riboflavin + ATP = FMN + ADP + H(+) [RHEA:14357]
